Organism: Schrenkiella parvula
Source: MapMan bin assignment (PLAZA 5.0)

Genes assigned to this bin (38):
Sp1g05090, Sp1g06580, Sp1g14700, Sp1g27150, Sp2g04700, Sp2g15740, Sp2g16780, Sp2g26220, Sp2g29230, Sp2g29790, Sp3g01580, Sp3g02730, Sp3g09410, Sp3g12070, Sp4g02620, Sp4g11330, Sp4g12720, Sp4g12900, Sp4g13790, Sp4g22810, Sp4g24570, Sp4g24580, Sp4g27440, Sp4g27450, Sp5g04520,
Sp5g04530, Sp5g11690, Sp5g11700, Sp5g12170, Sp5g14060, Sp5g20540, Sp5g22030, Sp5g23580, Sp6g00270, Sp6g00280, Sp6g36830, Sp7g20710, Sp7g35220

MapMan bin: RNA biosynthesis > transcriptional regulation > transcription factor (AS2/LOB)
Identifier: 15.5.24
Parent bin: RNA biosynthesis > transcriptional regulation
